Hydrogen sulfide biosynthesis in Acetobacter pomorum

Class: Sulfur metabolism. Proteins placed by automatic annotation (unreviewed entries).

Sub-pathway: sulfite from sulfate
Step 1 of 3: sulfate adenylyltransferase (EC 2.7.7.4); adenylyl-sulfate kinase (EC 2.7.1.25). Genes: cysC (CSR02_11685, A0A2G4RAP2)
  sulfate + ATP + H(+) = adenosine 5'-phosphosulfate + diphosphate [RHEA:18133]
  adenosine 5'-phosphosulfate + ATP = 3'-phosphoadenylyl sulfate + ADP + H(+) [RHEA:24152]
